Organism: Aliikangiella coralliicola. Proteins placed by automatic annotation (unreviewed entries).

Sub-pathway: 3-deoxy-D-manno-octulosonate from D-ribulose 5-phosphate
Step 2 of 3: 3-deoxy-8-phosphooctulonate synthase (EC 2.5.1.55). Genes: kdsA (FLL46_26655, A0A545TSV3)
  D-arabinose 5-phosphate + phosphoenolpyruvate + H2O = 3-deoxy-alpha-D-manno-2-octulosonate-8-phosphate + phosphate [RHEA:14053]

Pathway: 3-deoxy-D-manno-octulosonate biosynthesis (carbohydrate biosynthesis) in Aliikangiella coralliicola.
